# Protein homeostasis > ubiquitin-proteasome system > N-degron pathways > Pro/N-degron pathway > GID ubiquitination complex > component GID5

Organism: Vanilla planifolia
Source: MapMan bin assignment (PLAZA 5.0)

Genes assigned to this bin (1):
- HPP92_020382

Identifier: 19.2.1.3.1.5
Parent bin: Protein homeostasis > ubiquitin-proteasome system > N-degron pathways > Pro/N-degron pathway > GID ubiquitination complex
